Xylan degradation in Aspergillus bertholletiae

Class: Glycan degradation. Proteins placed by automatic annotation (unreviewed entries).

Other members. Genes: BDV26DRAFT_298159 (A0A5N7AQH1), BDV26DRAFT_220619 (A0A5N7B4Q1), BDV26DRAFT_280598 (A0A5N7BBF5), BDV26DRAFT_303578 (A0A5N7BCQ7), BDV26DRAFT_288593 (A0A5N7BLC8)
